Organism: Rhabdonatronobacter sediminivivens. Proteins placed by automatic annotation (unreviewed entries).

Sub-pathway: menaquinol from 1,4-dihydroxy-2-naphthoate
Step 2 of 2: demethylmenaquinone methyltransferase (EC 2.1.1.163); 2-methoxy-6-polyprenyl-1,4-benzoquinol methylase (EC 2.1.1.201). Genes: ubiE (HUK65_16530, A0A7Z0I279)
  a 2-demethylmenaquinol + S-adenosyl-L-methionine = a menaquinol + S-adenosyl-L-homocysteine + H(+) [RHEA:42640]
  a 2-methoxy-6-(all-trans-polyprenyl)benzene-1,4-diol + S-adenosyl-L-methionine = a 5-methoxy-2-methyl-3-(all-trans-polyprenyl)benzene-1,4-diol + S-adenosyl-L-homocysteine + H(+) [RHEA:28286]

Pathway: menaquinone biosynthesis (quinol/quinone metabolism) in Rhabdonatronobacter sediminivivens.
